biotin-carboxyl carrier protein assembly

Organism: Quercus suber
Source: CorkoakCyc enzyme list, placed on PMN pathways by enzyme name (computationally predicted pathway/genome database)

Steps:
1. a [biotin carboxyl-carrier protein]-L-lysine + biotin + ATP => diphosphate + AMP + a [biotin carboxyl-carrier protein]-N6-biotinyl-L-lysine + H+ (EC 6.3.4.15; BIOTINLIG-RXN)
   enzyme: biotin-[acetyl-CoA-carboxylase] ligase, encoded by LOC111992009, LOC112036837, LOC112037475
2. 2 [biotin carboxyl-carrier protein]-N6-biotinyl-L-lysine => a [biotin carboxyl-carrier-protein dimer]-N6-biotinyl-L-lysine (RXN-7101; spontaneous)
3. a [biotin carboxyl-carrier-protein dimer]-N6-biotinyl-L-lysine + hydrogen carbonate + ATP => phosphate + a [carboxyl-carrier protein dimer]-N6-carboxybiotinyl-L-lysine + ADP + H+ (EC 6.3.4.14; BIOTIN-CARBOXYL-RXN)
   enzyme: biotin carboxylase, encoded by LOC111990252, LOC111991273, LOC111993305, LOC111993721, LOC112008823, LOC112026755, LOC111996125, LOC111998613, LOC111999976, LOC112014555, LOC112014564, LOC112038061
   follows step 4
4. acetyl-CoA + a [carboxyl-carrier protein dimer]-N6-carboxybiotinyl-L-lysine => malonyl-CoA + a [biotin carboxyl-carrier-protein dimer]-N6-biotinyl-L-lysine (EC 2.1.3.15; RXN0-5055)
   no enzyme is linked to this step in the database

Genes (15): LOC111992009, LOC112036837, LOC112037475, LOC111990252, LOC111991273, LOC111993305, LOC111993721, LOC112008823, LOC112026755, LOC111996125, LOC111998613, LOC111999976, LOC112014555, LOC112014564, LOC112038061

Identifier: PWY0-1264
Synonyms: BCCP assembly; [biotin-carboxyl carrier protein]
Pathway class: Generation of Precursor Metabolites and Energy
Linked pathways: acetyl-CoA -> pyruvate decarboxylation to acetyl CoA; malonyl-CoA -> fatty acid biosynthesis initiation I
Evidence in the reference record: experimental

Summary (from the reference record of this pathway):
General Background Biotin-dependent carboxylases constitute a group of enzymes with many common features in structure and mechanism. These enzymes have been identified in prokaryotic and eukaryotic organisms. Some members of this family include acetyl-CoA carboxylase, propionyl-CoA carboxylase, pyruvate decarboxylase and the Propionibacterium freudenreichii transcarboxylase [PMID 8366018]. These enzymes are involved in various metabolic reactions such as lipogenesis, gluconeogenesis, and amino acid metabolism. Another group of bioin-dependent enzymes are the decarboxylases mediating sodium transport [PMID 2896195] (for an example, see biotin-dependent malonate decarboxylase from Malonomonas rubra). The different biotin-dependent enzymes have different architectures in different organisms. For example, eukaryotic acetyl-CoA carboxylases contain three functional modules in one large polypeptide (biotin carboxylase/biotin-carboxyl-carrier protein/carboxyltransferase), eukaryotic propionyl-CoA-carboxylases and bifunctional acetyl/propionyl-CoA carboxylases of Mycobacteria are composed of a coupled biotin carboxylase/biotin-carboxyl-carrier protein polypeptide and separate carboxyltransferase proteins, while all the subunits of Escherichia coli acetyl-CoA carboxylase exist as single proteins [PMID 8102604, 7909542, 8772169]. About This Pathway The enzyme acetyl-CoA carboxylase is one of the key enzymes in the biosynthesis of fatty acids (see superpathway of fatty acid biosynthesis initiation (E. coli)). The Escherichia coli K-12 enzyme complex is composed of two catalytic units and one carrier protein, encoded by four different genes. The catalytic units are biotin carboxylase (BC), a homodimer encoded by the accC gene, and acetyl-CoA carboxylase (ACCT), an α2β2 tetramer, encoded by the accA and accD genes. The carrier protein is the biotin carboxyl carrier protein (BCCP), a homodimer encoded by the accB gene. The BCCP monomer is biotinylated by the enzyme biotin-[acetyl-CoA-carboxylase] ligase. Following dimerization of the biotinylated monomers, biotin carboxylase (BC) catalyzes the addition of CO2 to the carrier protein dimer, forming a carboxylated-biotinylated [BCCP dimer] (carboxy-BCCP). a carboxylated-biotinylated [BCCP dimer] in turn is the substrate for ACCT, which transfers the carboxy group to acetyl-CoA, resulting in the formation of malonyl-CoA and the regeneration of biotin carboxyl carrier protein (dimer). Both biotinylation and carboxylation of the carrier protein require ATP, while the last step, transfer of the carboxy group to acetyl-CoA, does not [PMID 15749055]. The pathway has been summarized by the EC reaction 6.4.1.2, as follows: ATP + acetyl-CoA + hydrogencarbonate → malonyl-CoA + ADP + phosphate + H+
